L-threonine degradation via oxydo-reductase pathway in Gimesia alba

Class: Amino-acid degradation. Proteins placed by automatic annotation (unreviewed entries).

Sub-pathway: glycine from L-threonine
Step 1 of 2: L-threonine 3-dehydrogenase (EC 1.1.1.103). Genes: tdh_3 (Pan241w_48700, A0A517RLK6)
  L-threonine + NAD(+) = (2S)-2-amino-3-oxobutanoate + NADH + H(+) [RHEA:13161]
Step 2 of 2: glycine C-acetyltransferase (EC 2.3.1.29). Genes: kbl (Pan241w_48710, A0A517RLL1)
  glycine + acetyl-CoA = (2S)-2-amino-3-oxobutanoate + CoA [RHEA:20736]
